Organism: Thauera propionica. Proteins placed by automatic annotation (unreviewed entries).

Member: D-alanine--D-alanine ligase (EC 6.3.2.4). Genes: ddl (CGK74_01430, A0A235F2L6)
  2 D-alanine + ATP = D-alanyl-D-alanine + ADP + phosphate + H(+) [RHEA:11224]
Member: UDP-N-acetylmuramate dehydrogenase (EC 1.3.1.98). Genes: murB (CGK74_03500, A0A235F2X9)
  UDP-N-acetyl-alpha-D-muramate + NADP(+) = UDP-N-acetyl-3-O-(1-carboxyvinyl)-alpha-D-glucosamine + NADPH + H(+) [RHEA:12248]
Member: glutamate racemase (EC 5.1.1.3). Genes: murI (CGK74_18100, A0A235ETU9)
  L-glutamate = D-glutamate [RHEA:12813]
Member: UDP-N-acetylmuramoyl-L-alanine--D-glutamate ligase (EC 6.3.2.9). Genes: murD (CGK74_01450, A0A235F0U6)
  UDP-N-acetyl-alpha-D-muramoyl-L-alanine + D-glutamate + ATP = UDP-N-acetyl-alpha-D-muramoyl-L-alanyl-D-glutamate + ADP + phosphate + H(+) [RHEA:16429]
Member: UDP-N-acetylglucosamine 1-carboxyvinyltransferase (EC 2.5.1.7). Genes: murA (CGK74_01940, A0A235F147)
  phosphoenolpyruvate + UDP-N-acetyl-alpha-D-glucosamine = UDP-N-acetyl-3-O-(1-carboxyvinyl)-alpha-D-glucosamine + phosphate [RHEA:18681]
Member: UDP-N-acetylmuramate--L-alanine ligase (EC 6.3.2.8). Genes: murC (CGK74_01435, A0A235F0T5)
  UDP-N-acetyl-alpha-D-muramate + L-alanine + ATP = UDP-N-acetyl-alpha-D-muramoyl-L-alanine + ADP + phosphate + H(+) [RHEA:23372]
Member: UDP-N-acetylmuramoyl-L-alanyl-D-glutamate--2,6-diaminopimelate ligase (EC 6.3.2.13). Genes: murE (CGK74_01465, A0A235F0U9)
  UDP-N-acetyl-alpha-D-muramoyl-L-alanyl-D-glutamate + meso-2,6-diaminopimelate + ATP = UDP-N-acetyl-alpha-D-muramoyl-L-alanyl-gamma-D-glutamyl-meso-2,6-diaminopimelate + ADP + phosphate + H(+) [RHEA:23676]
Member: peptidoglycan glycosyltransferase (EC 2.4.99.28). Genes: mrdB (CGK74_17450, A0A235EU09), mtgA (CGK74_05885, A0A235F0M9), ftsW (CGK74_01445, A0A235F0S5), CGK74_02380 (A0A235F1H6)
  [GlcNAc-(1->4)-Mur2Ac(oyl-L-Ala-gamma-D-Glu-L-Lys-D-Ala-D-Ala)](n)-di-trans,octa-cis-undecaprenyl diphosphate + beta-D-GlcNAc-(1->4)-Mur2Ac(oyl-L-Ala-gamma-D-Glu-L-Lys-D-Ala-D-Ala)-di-trans,octa-cis-undecaprenyl diphosphate = [GlcNAc-(1->4)-Mur2Ac(oyl-L-Ala-gamma-D-Glu-L-Lys-D-Ala-D-Ala)](n+1)-di-trans,octa-cis-undecaprenyl diphosphate + di-trans,octa-cis-undecaprenyl diphosphate + H(+) [RHEA:23708]
Member: UDP-N-acetylmuramoyl-tripeptide--D-alanyl-D-alanine ligase (EC 6.3.2.10). Genes: murF (CGK74_01460, A0A235F140)
  D-alanyl-D-alanine + UDP-N-acetyl-alpha-D-muramoyl-L-alanyl-gamma-D-glutamyl-meso-2,6-diaminopimelate + ATP = UDP-N-acetyl-alpha-D-muramoyl-L-alanyl-gamma-D-glutamyl-meso-2,6-diaminopimeloyl-D-alanyl-D-alanine + ADP + phosphate + H(+) [RHEA:28374]
Member: phospho-N-acetylmuramoyl-pentapeptide-transferase (EC 2.7.8.13). Genes: mraY (CGK74_01455, A0A235F0Y9)
  UDP-N-acetyl-alpha-D-muramoyl-L-alanyl-gamma-D-glutamyl-meso-2,6-diaminopimeloyl-D-alanyl-D-alanine + di-trans,octa-cis-undecaprenyl phosphate = di-trans,octa-cis-undecaprenyl diphospho-N-acetyl-alpha-D-muramoyl-L-alanyl-D-glutamyl-meso-2,6-diaminopimeloyl-D-alanyl-D-alanine + UMP [RHEA:28386]
Member: undecaprenyldiphospho-muramoylpentapeptide beta-N-acetylglucosaminyltransferase (EC 2.4.1.227). Genes: murG (CGK74_01440, A0A235F209)
  di-trans,octa-cis-undecaprenyl diphospho-N-acetyl-alpha-D-muramoyl-L-alanyl-D-glutamyl-meso-2,6-diaminopimeloyl-D-alanyl-D-alanine + UDP-N-acetyl-alpha-D-glucosamine = di-trans,octa-cis-undecaprenyl diphospho-[N-acetyl-alpha-D-glucosaminyl-(1->4)]-N-acetyl-alpha-D-muramoyl-L-alanyl-D-glutamyl-meso-2,6-diaminopimeloyl-D-alanyl-D-alanine + UDP + H(+) [RHEA:31227]
Other members. Genes: CGK74_17440 (A0A235EU01), CGK74_12910 (A0A235EY82), mviN (CGK74_06400, A0A235EZF8), CGK74_06320 (A0A235F171), ftsI (CGK74_01470, A0A235F1P3)

Pathway: peptidoglycan biosynthesis (cell wall biogenesis) in Thauera propionica.
